L-rhamnose metabolism in Mesorhizobium temperatum

Class: Carbohydrate metabolism. Proteins placed by automatic annotation (unreviewed entries).

Member: L-rhamnose mutarotase (EC 5.1.3.32). Genes: rhaM (CIT26_16165, A0A271LJZ5)
  alpha-L-rhamnose = beta-L-rhamnose [RHEA:25584]
